Organism: Cecembia rubra. Proteins placed by automatic annotation (unreviewed entries).

Member: galactokinase (EC 2.7.1.6). Genes: galK (CLV48_10976, A0A2P8DZJ3), galK (CLV48_10192, A0A2P8ECG2)
  alpha-D-galactose + ATP = alpha-D-galactose 1-phosphate + ADP + H(+) [RHEA:13553]
Member: UDP-glucose--hexose-1-phosphate uridylyltransferase (EC 2.7.7.12). Genes: CLV48_10193 (A0A2P8ECI4)
  alpha-D-galactose 1-phosphate + UDP-alpha-D-glucose = alpha-D-glucose 1-phosphate + UDP-alpha-D-galactose [RHEA:13989]
Member: UDP-glucose 4-epimerase (EC 5.1.3.2). Genes: CLV48_101255 (A0A2P8ECW0)
  UDP-alpha-D-glucose = UDP-alpha-D-galactose [RHEA:22168]

Pathway: galactose metabolism (carbohydrate metabolism) in Cecembia rubra.
